Nucleotide Salvage Pathway in Dethiosulfovibrio peptidovorans DSM 11002
Subsystem of EMBL GEMs Dethiosulfovibrio peptidovorans DSM 11002, a genome-scale metabolic model of Dethiosulfovibrio peptidovorans DSM 11002. It holds 81 reactions and 46 genes.
The model file names no subsystems; reactions are grouped by the subsystem or pathway that their identifiers have in BiGG, VMH, KEGG or MetaCyc, so a group may be only a fragment of its pathway.

1. Adenylate kinase, EC 2.7.4.3
   AMP + ATP <=> 2 ADP  (cytosol)
   Genes: WP_005661736.1

2. Adentylate kinase (GTP), EC 2.7.4.4
   AMP + GTP <=> ADP + GDP  (cytosol)
   Genes: WP_005661736.1 or WP_005662350.1

3. Ap4A synthetase, EC 2.7.7
   2 ATP + H+ => P1,P4-Bis(5'-adenosyl) tetraphosphate + Diphosphate  (cytosol)
   Genes: WP_005658591.1

4. Ap4A hydrolase, EC 3.6.1.41
   P1,P4-Bis(5'-adenosyl) tetraphosphate + H2O => 2 ADP + 2 H+  (cytosol)

5. ATP amine hydrolysis (spontaneous), EC 3.5.4.18
   ATP + H+ + H2O => ITP + Ammonium  (cytosol)
   Genes: none (spontaneous)

6. Adentylate kinase (ITP)
   AMP + ITP <=> ADP + IDP  (cytosol)
   Genes: WP_005661736.1

7. Nucleoside triphosphate pyrophosphorylase (itp), EC 3.6.1.8
   H2O + ITP => H+ + IMP + Diphosphate  (cytosol)
   Genes: WP_005661932.1 or WP_040382842.1

8. 5'-nucleotidase (IMP), EC 3.1.3.5
   H2O + IMP => Inosine + Phosphate  (cytosol)
   Genes: WP_005659879.1 or WP_005662459.1

9. Purine-nucleoside phosphorylase (Inosine), EC 2.4.2.15
   Inosine + Phosphate <=> Hypoxanthine + Alpha-D-Ribose 1-phosphate  (cytosol)
   Genes: WP_005662168.1

10. Hypoxanthine dehydrogenase, EC 1.17.1.4
   H2O + Hypoxanthine + Nicotinamide adenine dinucleotide => H+ + Nicotinamide adenine dinucleotide - reduced + Xanthine  (cytosol)
   Genes: WP_005661483.1 or WP_040382360.1 or (WP_005659559.1 and WP_005659682.1 and WP_005661515.1) or (WP_005659682.1 and WP_005661515.1 and WP_083797505.1)

11. Purine-nucleoside phosphorylase (Xanthosine), EC 2.4.2.1
   Phosphate + Xanthosine <=> Alpha-D-Ribose 1-phosphate + Xanthine  (cytosol)
   Genes: WP_005662168.1

12. Purine-nucleoside phosphorylase (Adenosine), EC 2.4.2.1
   Adenosine + Phosphate <=> Adenine + Alpha-D-Ribose 1-phosphate  (cytosol)
   Genes: WP_005662168.1

13. Adenine deaminase, EC 3.5.4.2
   Adenine + H+ + H2O => Hypoxanthine + Ammonium  (cytosol)
   Genes: WP_005662485.1

14. Hypoxanthine phosphoribosyltransferase (Hypoxanthine), EC 2.4.2.8
   Hypoxanthine + 5-Phospho-alpha-D-ribose 1-diphosphate => IMP + Diphosphate  (cytosol)
   Genes: WP_005661479.1 or WP_005661959.1

15. Purine-nucleoside phosphorylase (Deoxyinosine), EC 2.4.2.4
   Deoxyinosine + Phosphate <=> 2-Deoxy-D-ribose 1-phosphate + Hypoxanthine  (cytosol)
   Genes: WP_005662168.1

16. Deoxyuridine phosphorylase, EC 2.4.2.4
   Deoxyuridine + Phosphate <=> 2-Deoxy-D-ribose 1-phosphate + Uracil  (cytosol)

17. Purine-nucleoside phosphorylase (Deoxyadenosine), EC 2.4.2.1
   Deoxyadenosine + Phosphate <=> 2-Deoxy-D-ribose 1-phosphate + Adenine  (cytosol)
   Genes: WP_005662168.1

18. Purine-nucleoside phosphorylase (Deoxyguanosine), EC 2.4.2.4
   Deoxyguanosine + Phosphate <=> 2-Deoxy-D-ribose 1-phosphate + Guanine  (cytosol)
   Genes: WP_005662168.1

19. Thymidine phosphorylase, EC 2.4.2.4
   Phosphate + Thymidine <=> 2-Deoxy-D-ribose 1-phosphate + Thymine  (cytosol)
   Genes: WP_005662167.1

20. Guanine phosphoribosyltransferase, EC 2.4.2.8
   Guanine + 5-Phospho-alpha-D-ribose 1-diphosphate => GMP + Diphosphate  (cytosol)
   Genes: WP_005661479.1 or WP_005661959.1

21. Guanylate kinase (GMP:ATP), EC 2.7.4.8
   ATP + GMP <=> ADP + GDP  (cytosol)
   Genes: WP_005662350.1

22. 5'-nucleotidase (GMP), EC 3.1.3.5
   GMP + H2O => Guanosine + Phosphate  (cytosol)
   Genes: WP_005661572.1 or WP_005662459.1

23. Purine-nucleoside phosphorylase (Guanosine), EC 2.4.2.15
   Guanosine + Phosphate <=> Guanine + Alpha-D-Ribose 1-phosphate  (cytosol)
   Genes: WP_005662168.1

24. Adenine phosphoribosyltransferase, EC 2.4.2.8
   Adenine + 5-Phospho-alpha-D-ribose 1-diphosphate => AMP + Diphosphate  (cytosol)
   Genes: WP_005660568.1

25. Dihydrouracil dehydrogenase (NAD), EC 1.3.1.1
   5,6-dihydrouracil + Nicotinamide adenine dinucleotide <=> H+ + Nicotinamide adenine dinucleotide - reduced + Uracil  (cytosol)

26. Uracil phosphoribosyltransferase, EC 2.4.2.9
   5-Phospho-alpha-D-ribose 1-diphosphate + Uracil => Diphosphate + UMP  (cytosol)
   Genes: WP_005662088.1 or WP_005662297.1

27. 5'-nucleotidase (UMP), EC 3.1.3.5
   H2O + UMP => Phosphate + Uridine  (cytosol)
   Genes: WP_005659879.1 or WP_005661572.1 or WP_005662459.1

28. Uridine kinase  ATPUridine, EC 2.7.1.48
   ATP + Uridine => ADP + H+ + UMP  (cytosol)
   Genes: WP_005661401.1

29. UMP kinase, EC 2.7.4.4
   ATP + UMP <=> ADP + UDP  (cytosol)
   Genes: WP_005662362.1 or WP_005662488.1

30. Uridine kinase (GTP:Uridine), EC 2.7.1.48
   GTP + Uridine => GDP + H+ + UMP  (cytosol)
   Genes: WP_005661401.1

31. Xanthine dehydrogenase, EC 1.17.1.4
   H2O + Nicotinamide adenine dinucleotide + Xanthine => H+ + Nicotinamide adenine dinucleotide - reduced + Urate  (cytosol)
   Genes: WP_005661483.1 or WP_040382360.1 or (WP_005659559.1 and WP_005659682.1 and WP_005661515.1) or (WP_005659682.1 and WP_005661515.1 and WP_083797505.1)

32. Xanthine phosphoribosyltransferase, EC 2.4.2.8
   5-Phospho-alpha-D-ribose 1-diphosphate + Xanthine => Diphosphate + Xanthosine 5'-phosphate  (cytosol)
   Genes: WP_005661479.1 or WP_005662378.1

33. 5'-nucleotidase (XMP), EC 3.1.3.5
   H2O + Xanthosine 5'-phosphate => Phosphate + Xanthosine  (cytosol)
   Genes: WP_005659879.1 or WP_005661572.1 or WP_005662459.1

34. Cytosine deaminase, EC 3.5.4.1
   Cytosine + H+ + H2O => Ammonium + Uracil  (cytosol)
   Genes: WP_005662516.1

35. Cytidylate kinase (CMP), EC 2.7.4.25
   ATP + CMP <=> ADP + CDP  (cytosol)
   Genes: WP_005662362.1 or WP_005662488.1

36. Ribonucleoside-diphosphate reductase (CDP), EC 1.17.4.1
   CDP + Reduced thioredoxin => DCDP + H2O + Oxidized thioredoxin  (cytosol)
   Genes: WP_005658679.1 or WP_005659777.1

37. Cytidylate kinase (dCMP), EC 2.7.4.25
   ATP + DCMP <=> ADP + DCDP  (cytosol)
   Genes: WP_005662362.1 or WP_005662488.1

38. Diguanylate cyclase
   2 GTP => 2 Diphosphate + Cyclic diguanosine monophosphate  (cytosol)
   Genes: WP_005659161.1 or WP_005659637.1 or WP_005659728.1 or WP_005659765.1 or WP_005660224.1 or WP_005660363.1 or WP_005660420.1 or WP_005660536.1 or WP_005660766.1 or WP_005662450.1

39. GTP amine hydrolysis (spontaneous)
   GTP + H+ + H2O => Ammonium + XTP  (cytosol)
   Genes: none (spontaneous)

40. Nucleoside triphosphate pyrophosphorylase (xtp), EC 3.6.1.66
   H2O + XTP => H+ + Diphosphate + Xanthosine 5'-phosphate  (cytosol)
   Genes: WP_040382842.1

41. Linear diguanylate phosphodiesterase
   H2O + 5-Phosphoguanylyl(3->5)guanosine => 2 GMP + H+  (cytosol)

42. Nucleoside-diphosphate kinase (ATP:UDP), EC 2.7.4.6
   ATP + UDP <=> ADP + UTP  (cytosol)

43. Nucleoside triphosphate pyrophosphorylase (utp), EC 3.6.1.8
   H2O + UTP => H+ + Diphosphate + UMP  (cytosol)
   Genes: WP_005661932.1

44. Ribonucleoside triphosphate reductase  UTP, EC 1.17.4.2
   Reduced thioredoxin + UTP => DUTP + H2O + Oxidized thioredoxin  (cytosol)
   Genes: WP_005661134.1

45. DUTP diphosphatase, EC 3.6.1.23
   DUTP + H2O => DUMP + H+ + Diphosphate  (cytosol)
   Genes: WP_005661858.1

46. 5'-nucleotidase (dUMP), EC 3.1.3.89
   DUMP + H2O => Deoxyuridine + Phosphate  (cytosol)
   Genes: WP_005659879.1 or WP_005661572.1 or WP_005662459.1

47. Thymidylate synthase, EC 2.1.1.45
   DUMP + 5,10-Methylenetetrahydrofolate => 7,8-Dihydrofolate + DTMP  (cytosol)
   Genes: WP_005661883.1

48. DTMP kinase, EC 2.7.4.9
   ATP + DTMP <=> ADP + DTDP  (cytosol)
   Genes: WP_005662269.1

49. Nucleoside-diphosphate kinase (ATP:dTDP), EC 2.7.4.6
   ATP + DTDP <=> ADP + DTTP  (cytosol)

50. Nucleoside triphosphate pyrophosphorylase (dttp), EC 3.6.1.19
   DTTP + H2O => DTMP + H+ + Diphosphate  (cytosol)
   Genes: WP_005661932.1

51. 5'-nucleotidase (dTMP), EC 3.1.3.89
   DTMP + H2O => Phosphate + Thymidine  (cytosol)
   Genes: WP_005659879.1 or WP_005661572.1 or WP_005662459.1

52. Uridylate kinase (dUMP), EC 2.7.4.9
   ATP + DUMP <=> ADP + DUDP  (cytosol)
   Genes: WP_005662488.1

53. Nicotinate-nucleotide adenylyltransferase, EC 2.7.7.18
   ATP + H+ + Nicotinate D-ribonucleotide <=> Deamino-NAD+ + Diphosphate  (cytosol)
   Genes: WP_005662035.1

54. 5'-nucleotidase (CMP), EC 3.1.3.91
   CMP + H2O => Cytidine + Phosphate  (cytosol)
   Genes: WP_005659879.1 or WP_005661572.1 or WP_005662459.1

55. Cytidine deaminase, EC 3.5.4.5
   Cytidine + H+ + H2O => Ammonium + Uridine  (cytosol)
   Genes: WP_005660826.1

56. Cytidine kinase (GTP), EC 2.7.1.48
   Cytidine + GTP => CMP + GDP + H+  (cytosol)
   Genes: WP_005661401.1

57. 5'-nucleotidase (AMP), EC 3.1.3.5
   AMP + H2O => Adenosine + Phosphate  (cytosol)
   Genes: WP_005659879.1 or WP_005661572.1 or WP_005662459.1

58. Adenosine kinase, EC 2.7.1.74
   Adenosine + ATP => ADP + AMP + H+  (cytosol)
   Genes: WP_005661736.1

59. Nucleoside triphosphate pyrophosphorylase (gtp), EC 3.6.1.8
   GTP + H2O => GMP + H+ + Diphosphate  (cytosol)
   Genes: WP_005661932.1

60. Nucleoside triphosphate pyrophosphorylase (ctp), EC 3.6.1.8
   CTP + H2O => CMP + H+ + Diphosphate  (cytosol)
   Genes: WP_005661932.1

61. Nucleoside triphosphate pyrophosphorylase (atp), EC 3.6.1.8
   ATP + H2O => AMP + H+ + Diphosphate  (cytosol)
   Genes: WP_005661932.1

62. Ribonucleoside-diphosphate reductase (ADP), EC 1.17.4.1
   ADP + Reduced thioredoxin => DADP + H2O + Oxidized thioredoxin  (cytosol)
   Genes: WP_005658679.1 or WP_005659777.1

63. Deoxyadenylate kinase, EC 2.7.4.3
   ATP + DAMP <=> ADP + DADP  (cytosol)
   Genes: WP_005661736.1 or WP_083797485.1

64. Ribonucleoside-diphosphate reductase (GDP), EC 1.17.4.1
   GDP + Reduced thioredoxin => DGDP + H2O + Oxidized thioredoxin  (cytosol)
   Genes: WP_005658679.1 or WP_005659777.1

65. Deoxyguanylate kinase (dGMP:ATP), EC 2.7.4.8
   ATP + DGMP <=> ADP + DGDP  (cytosol)
   Genes: WP_005662350.1

66. Nucleoside-diphosphate kinase (ATP:dGDP), EC 2.7.4.6
   ATP + DGDP <=> ADP + DGTP  (cytosol)

67. Nucleoside triphosphate pyrophosphorylase (dgtp), EC 3.6.1.19
   DGTP + H2O => DGMP + H+ + Diphosphate  (cytosol)
   Genes: WP_005661932.1

68. 5'-nucleotidase (dGMP), EC 3.1.3.89
   DGMP + H2O => Deoxyguanosine + Phosphate  (cytosol)
   Genes: WP_005659879.1 or WP_005661572.1 or WP_005662459.1

69. Ribonucleoside-diphosphate reductase (UDP), EC 1.17.4.1
   Reduced thioredoxin + UDP => DUDP + H2O + Oxidized thioredoxin  (cytosol)
   Genes: WP_005658679.1 or WP_005659777.1

70. Ribonucleoside triphosphate reductase  ATP, EC 1.17.4.2
   ATP + Reduced thioredoxin => DATP + H2O + Oxidized thioredoxin  (cytosol)
   Genes: WP_005661134.1

71. DATP amine hydrolysis (spontaneous)
   DATP + H+ + H2O => DITP + Ammonium  (cytosol)
   Genes: none (spontaneous)

72. Nucleoside triphosphate pyrophosphorylase (ditp), EC 3.6.1.66
   DITP + H2O => DIMP + H+ + Diphosphate  (cytosol)
   Genes: WP_005661932.1 or WP_040382842.1

73. 5'-nucleotidase (dIMP)
   DIMP + H2O => Deoxyinosine + Phosphate  (cytosol)
   Genes: WP_005662459.1

74. Nucleoside triphosphate pyrophosphorylase (datp), EC 3.6.1.19
   DATP + H2O => DAMP + H+ + Diphosphate  (cytosol)
   Genes: WP_005661932.1

75. 5'-nucleotidase (dAMP), EC 3.1.3.89
   DAMP + H2O => Deoxyadenosine + Phosphate  (cytosol)
   Genes: WP_005659879.1 or WP_005661572.1 or WP_005662459.1

76. Ribonucleoside triphosphate reductase  GTP, EC 1.17.4.2
   GTP + Reduced thioredoxin => DGTP + H2O + Oxidized thioredoxin  (cytosol)
   Genes: WP_005661134.1

77. Ribonucleoside triphosphate reductase  CTP, EC 1.17.4.2
   CTP + Reduced thioredoxin => DCTP + H2O + Oxidized thioredoxin  (cytosol)
   Genes: WP_005661134.1

78. Nucleoside triphosphate pyrophosphorylase (dctp), EC 3.6.1.65
   DCTP + H2O => DCMP + H+ + Diphosphate  (cytosol)
   Genes: WP_005661932.1

79. 5'-nucleotidase (dCMP), EC 3.1.3.89
   DCMP + H2O => Deoxycytidine + Phosphate  (cytosol)
   Genes: WP_005659879.1 or WP_005661572.1 or WP_005662459.1

80. Deoxycytidine deaminase, EC 3.5.4.5
   Deoxycytidine + H+ + H2O => Deoxyuridine + Ammonium  (cytosol)
   Genes: WP_005660826.1

81. Ribonucleoside-triphosphate reductase (CTP) (flavodoxin)
   CTP + 2 Flavodoxin reduced + 2 H+ => DCTP + 2 Flavodoxin semi oxidized + H2O  (cytosol)

Genes: WP_005662485.1, WP_005661736.1, WP_005662350.1, WP_005660568.1, WP_005658591.1, WP_005662516.1, WP_005660826.1, WP_005661401.1, WP_005662362.1, WP_005662488.1, WP_083797485.1, WP_005659161.1, WP_005659637.1, WP_005659728.1, WP_005659765.1, WP_005660224.1, WP_005660363.1, WP_005660420.1, WP_005660536.1, WP_005660766.1, WP_005662450.1, WP_005662269.1, WP_005661858.1, WP_005661479.1, WP_005661959.1, WP_005661483.1, WP_040382360.1, WP_005659559.1, WP_005659682.1, WP_005661515.1, WP_083797505.1, WP_005662035.1, WP_005659879.1, WP_005661572.1, WP_005662459.1, WP_005661932.1, WP_040382842.1, WP_005662168.1, WP_005658679.1, WP_005659777.1, WP_005661134.1, WP_005662167.1, WP_005661883.1, WP_005662088.1, WP_005662297.1, WP_005662378.1